Methylamine degradation in Arenibacter palladensis

Class: One-carbon metabolism. Proteins placed by automatic annotation (unreviewed entries).

Other members. Genes: SAMN03080594_102366 (A0A1M4Y9B5)
